Pathway: Virion - Hepatitis viruses - Brugia malayi (filaria)
KEGG pathway bmy03272
Organism: Brugia malayi (filaria) (Eukaryotes > Animals > other Ecdysozoa > Nematodes)
The steps and any description are KEGG's general ones. This genome's genes are matched to them by orthology.
Only part of this genome's gene assignments is listed here.
Class: Genetic Information Processing > Information processing in viruses

Genes:
Bma-let-23 (BM_BM7615): Uncharacterized protein [K04361; EC 2.7.10.1]
Bma-tsp-7 (BM_BM5946): Uncharacterized protein [K06497]
Bma-tsg-101 (BM_BM2116): conserved hypothetical protein,hypothetical protein [K12183]
Bma-vps-32.1 (BM_BM2970): Uncharacterized protein [K12194]
Bma-did-2 (BM_BM14033): RIKEN cDNA 2610002M06, putative [K12197]
Bm5333 (BM_BM5333): Uncharacterized protein [K12200]
Bm5977 (BM_BM5977): Uncharacterized protein [K15053]
Bma-istr-1 (BM_BM4982): Uncharacterized protein [K19476]
